Protoporphyrin-IX biosynthesis in Coprococcus hominis (ex Arizal et al. 2022)

Class: Porphyrin-containing compound metabolism. Proteins placed by automatic annotation (unreviewed entries).

Sub-pathway: 5-aminolevulinate from L-glutamyl-tRNA(Glu)
Step 1 of 2: glutamyl-tRNA reductase (EC 1.2.1.70). Genes: hemA (H9Q76_03865, A0A7G9FPE6)
  (S)-4-amino-5-oxopentanoate + tRNA(Glu) + NADP(+) = L-glutamyl-tRNA(Glu) + NADPH + H(+) [RHEA:12344]
Step 2 of 2: glutamate-1-semialdehyde 2,1-aminomutase (EC 5.4.3.8). Genes: hemL (H9Q76_03940, A0A7G9FPG1)
  (S)-4-amino-5-oxopentanoate = 5-aminolevulinate [RHEA:14265]

Sub-pathway: coproporphyrinogen-III from 5-aminolevulinate
Step 1 of 4: porphobilinogen synthase (EC 4.2.1.24). Genes: hemB (H9Q76_03935, A0A7G9FPG0)
  2 5-aminolevulinate = porphobilinogen + 2 H2O + H(+) [RHEA:24064]
